Ribosome 30S subunit in Candidatus Nitrosomarinus catalina SPOT01

Genome GCF_002156965.1 (Nitrososphaerota); 15 of 21 orthologous groups present.

- RpsB, Ribosomal protein S2 (COG0052): NMSP_RS06670 (WP_086908032.1, 207 aa)
- RpsC, Ribosomal protein S3 (COG0092): NMSP_RS03675 (WP_086907502.1, 262 aa)
- RpsD, Ribosomal protein S4 or related protein (COG0522): NMSP_RS06615 (WP_086908022.1, 217 aa)
- RpsE, Ribosomal protein S5 (COG0098): NMSP_RS06340 (WP_086907976.1, 247 aa)
- RpsG, Ribosomal protein S7 (COG0049): NMSP_RS06480 (WP_086907999.1, 199 aa)
- RpsH, Ribosomal protein S8 (COG0096): NMSP_RS03630 (WP_086907494.1, 130 aa)
- RpsI, Ribosomal protein S9 (COG0103): NMSP_RS06215 (WP_067959346.1, 148 aa)
- RpsJ, Ribosomal protein S10 (COG0051): NMSP_RS02895 (WP_086907365.1, 102 aa)
- RpsK, Ribosomal protein S11 (COG0100): NMSP_RS01480 (WP_086907134.1, 167 aa)
- RpsL, Ribosomal protein S12 (COG0048): NMSP_RS06485 (WP_086908000.1, 145 aa)
- RpsM, Ribosomal protein S13 (COG0099): NMSP_RS06610 (WP_086908021.1, 189 aa)
- RpsN, Ribosomal protein S14 (COG0199): NMSP_RS03635 (WP_086907495.1, 59 aa)
- RpsO, Ribosomal protein S15P/S13E (COG0184): NMSP_RS01230 (WP_086907096.1, 149 aa)
- RpsQ, Ribosomal protein S17 (COG0186): NMSP_RS03660 (WP_086907499.1, 109 aa)
- RpsS, Ribosomal protein S19 (COG0185): NMSP_RS03685 (WP_086907504.1, 131 aa)
Not found in this genome: RpsA (COG0539), RpsF (COG0360), RpsP (COG0228), RpsR (COG0238), RpsT (COG0268), RpsU (COG0828)
